Purine nucleoside salvage in Nonlabens tegetincola

Class: Purine metabolism. Proteins placed by automatic annotation (unreviewed entries).

Other members. Genes: JCM19294_296 (A0A090Q6C2)
